Ubiquinone biosynthesis in Natronobeatus ordinarius WLHSJ27

Genome GCF_024362485.1 (Euryarchaeota); 4 of 9 orthologous groups present.

- UbiA, 4-hydroxybenzoate polyprenyltransferase (COG0382; EC 2.5.1.39): NMQ09_RS00155 (WP_255192441.1, 290 aa), NMQ09_RS09885 (WP_255194417.1, 292 aa), NMQ09_RS16730 (WP_255191724.1, 285 aa)
- UbiD, 3-polyprenyl-4-hydroxybenzoate decarboxylase catalytic subunit (COG0043; EC 4.1.1.98): NMQ09_RS06225 (WP_255193596.1, 463 aa), NMQ09_RS06230 (WP_255193598.1, 502 aa), NMQ09_RS07175 (WP_255193915.1, 500 aa), NMQ09_RS07180 (WP_255193916.1, 462 aa)
- AarF, Probable protein kinase of UbiI (COG0661): NMQ09_RS00745 (WP_255194621.1, 535 aa), NMQ09_RS09030 (WP_255194258.1, 522 aa)
- UbiG, 2-polyprenyl-6-hydroxyphenol methylase (COG2227; EC 2.1.1.222): NMQ09_RS01420 (WP_255192674.1, 267 aa), NMQ09_RS09890 (WP_255194418.1, 210 aa)
Not found in this genome: UbiC (COG3161), UbiX (COG0163), UbiH (COG0654), COQ7 (COG2941), COQ4 (COG5031)
